EIF5A hypusination in Cryptococcus deuterogattii R265

Class: Protein modification. Proteins placed by automatic annotation (unreviewed entries).

Member: deoxyhypusine monooxygenase (EC 1.14.99.29). Genes: LIA1 (CNBG_4602, A0A095CH88)
  [eIF5A protein]-deoxyhypusine + AH2 + O2 = [eIF5A protein]-hypusine + A + H2O [RHEA:14101]
